Tetrahydrofolate interconversion in Streptococcus massiliensis

Class: One-carbon metabolism. Proteins placed by automatic annotation (unreviewed entries).

Member: glycine hydroxymethyltransferase (EC 2.1.2.1). Genes: glyA (NCTC13765_00514, A0A380KWE8)
  (6R)-5,10-methylene-5,6,7,8-tetrahydrofolate + glycine + H2O = (6S)-5,6,7,8-tetrahydrofolate + L-serine [RHEA:15481]
Member: methylenetetrahydrofolate reductase (NADH) (EC 1.5.1.54); methylenetetrahydrofolate reductase [NAD(P)H] (EC 1.5.1.20). Genes: metF (NCTC13765_01920, A0A380L203)
  (6S)-5-methyl-5,6,7,8-tetrahydrofolate + NAD(+) = (6R)-5,10-methylene-5,6,7,8-tetrahydrofolate + NADH + H(+) [RHEA:19821]
Member: formate--tetrahydrofolate ligase (EC 6.3.4.3). Genes: fhs (NCTC13765_00332, A0A380KVF2)
  (6S)-5,6,7,8-tetrahydrofolate + formate + ATP = (6R)-10-formyltetrahydrofolate + ADP + phosphate [RHEA:20221]
Member: methylenetetrahydrofolate dehydrogenase (NADP(+)) (EC 1.5.1.5); methenyltetrahydrofolate cyclohydrolase (EC 3.5.4.9). Genes: folD (NCTC13765_02030, A0A380KZS6)
  (6R)-5,10-methylene-5,6,7,8-tetrahydrofolate + NADP(+) = (6R)-5,10-methenyltetrahydrofolate + NADPH [RHEA:22812]
  (6R)-5,10-methenyltetrahydrofolate + H2O = (6R)-10-formyltetrahydrofolate + H(+) [RHEA:23700]
